L-histidine degradation into L-glutamate in Cecembia lonarensis LW9

Class: Amino-acid degradation. Proteins placed by automatic annotation (unreviewed entries).

Sub-pathway: N-formimidoyl-L-glutamate from L-histidine
Step 2 of 3: urocanate hydratase (EC 4.2.1.49). Genes: hutU (B879_03254, K1L7L7)
  4-imidazolone-5-propanoate = trans-urocanate + H2O [RHEA:13101]

Sub-pathway: L-glutamate from N-formimidoyl-L-glutamate (hydrolase route)
Step 1 of 1: formimidoylglutamase (EC 3.5.3.8). Genes: hutG (B879_03692, K1KU49)
  N-formimidoyl-L-glutamate + H2O = formamide + L-glutamate [RHEA:22492]
